# Cytoskeleton organisation > actin and tubulin folding > Prefoldin co-chaperone complex > component PFD3

Organism: Triticum dicoccoides
Source: MapMan bin assignment (PLAZA 5.0)

Genes assigned to this bin (2):
- TRIDC5AG013240
- TRIDC5BG015310

Identifier: 20.3.2.3
Parent bin: Cytoskeleton organisation > actin and tubulin folding > Prefoldin co-chaperone complex
